Valine, leucine, and isoleucine metabolism in Brucella melitensis bv 1 str 16M
Subsystem of EMBL GEMs Brucella melitensis bv 1 str 16M, a genome-scale metabolic model of Brucella melitensis bv 1 str 16M. It holds 15 reactions and 14 genes.
The model file names no subsystems; reactions are grouped by the subsystem or pathway that their identifiers have in BiGG, VMH, KEGG or MetaCyc, so a group may be only a fragment of its pathway.

1. Dihydroxy-acid dehydratase (2,3-dihydroxy-3-methylbutanoate), EC 4.2.1.9
   (R)-2,3-Dihydroxy-3-methylbutanoate => 3-Methyl-2-oxobutanoate + H2O  (cytosol)
   Genes: WP_002965330.1 or WP_002968570.1 or WP_004684648.1

2. 2-isopropylmalate synthase, EC 2.3.3.13
   3-Methyl-2-oxobutanoate + Acetyl-CoA + H2O => 3-Carboxy-3-hydroxy-4-methylpentanoate + CoA + H+  (cytosol)
   Genes: WP_002963821.1 or WP_004686926.1

3. 2-isopropylmalate hydratase, EC 4.2.1.33
   2-Isopropylmaleate + H2O <=> 3-Carboxy-3-hydroxy-4-methylpentanoate  (cytosol)
   Genes: WP_004684442.1 or (WP_002965763.1 and WP_004684442.1)

4. Valine-pyruvate aminotransferase, EC 2.6.1.66
   3-Methyl-2-oxobutanoate + L-Alanine => Pyruvate + L-Valine  (cytosol)
   Genes: WP_004686380.1

5. 2-aceto-2-hydroxybutanoate synthase, EC 2.2.1.6
   2-Oxobutanoate + H+ + Pyruvate => (S)-2-Aceto-2-hydroxybutanoate + CO2  (cytosol)
   Genes: WP_002964498.1 and WP_004683999.1

6. Ketol-acid reductoisomerase (2-Acetolactate), EC 1.1.1.86
   (S)-2-Aceto-2-hydroxybutanoate + H+ + NADPH <=> (R)-2,3-Dihydroxy-3-methylpentanoate + NADP+  (cytosol)
   Genes: WP_004683995.1

7. Dihydroxy-acid dehydratase (2,3-dihydroxy-3-methylpentanoate), EC 4.2.1.9
   (R)-2,3-Dihydroxy-3-methylpentanoate => (S)-3-Methyl-2-oxopentanoate + H2O  (cytosol)
   Genes: WP_002965330.1 or WP_002968570.1 or WP_004684648.1

8. Isoleucine transaminase, EC 2.6.1.42
   2-Oxoglutarate + L-Isoleucine <=> (S)-3-Methyl-2-oxopentanoate + L-Glutamate  (cytosol)

9. Acetolactate synthase, EC 2.2.1.6
   H+ + 2 Pyruvate => (S)-2-Acetolactate + CO2  (cytosol)
   Genes: WP_005972407.1 or (WP_002964498.1 and WP_004683999.1)

10. Ketol-acid reductoisomerase (2,3-dihydroxy-3-methylbutanoate), EC 1.1.1.86
   (R)-2,3-Dihydroxy-3-methylbutanoate + NADP+ <=> (S)-2-Acetolactate + H+ + NADPH  (cytosol)
   Genes: WP_004683995.1

11. 3-isopropylmalate dehydrogenase, EC 1.1.1.85
   3-Carboxy-2-hydroxy-4-methylpentanoate + NAD+ => 3-Carboxy-4-methyl-2-oxopentanoate + H+ + NADH  (cytosol)
   Genes: WP_004682269.1

12. 2-Oxo-4-methyl-3-carboxypentanoate decarboxylation, EC 1.1.1.85
   3-Carboxy-4-methyl-2-oxopentanoate + H+ => 4-Methyl-2-oxopentanoate + CO2  (cytosol)
   Genes: none (spontaneous)

13. L leucine dehydrogenase, EC 1.4.1.9
   H2O + L-Leucine + NAD+ <=> 4-Methyl-2-oxopentanoate + H+ + NADH + Ammonium  (cytosol)

14. 3-isopropylmalate dehydratase, EC 4.2.1.33
   3-Carboxy-2-hydroxy-4-methylpentanoate <=> 2-Isopropylmaleate + H2O  (cytosol)
   Genes: WP_004684442.1 or (WP_002965763.1 and WP_004684442.1)

15. L-threonine deaminase, EC 4.3.1.19
   L-Threonine => 2-Oxobutanoate + Ammonium  (cytosol)
   Genes: WP_004683784.1

Genes: WP_002964498.1, WP_004683999.1, WP_005972407.1, WP_002965330.1, WP_002968570.1, WP_004684648.1, WP_004682269.1, WP_004684442.1, WP_002965763.1, WP_002963821.1, WP_004686926.1, WP_004683995.1, WP_004683784.1, WP_004686380.1